RNA processing > RNA 5'-end capping
Phyllostachys edulis, MapMan bin assignment (PLAZA 5.0)

Identifier: 16.1
Parent bin: RNA processing
Child terms with annotated genes: RNA processing > RNA 5'-end capping > mRNA capping enzyme (3); RNA processing > RNA 5'-end capping > mRNA cap methyltransferase (6); RNA processing > RNA 5'-end capping > CBP80-CBP20 mRNA Cap-Binding complex (CBC) (7)

RNA processing > RNA 5'-end capping > mRNA capping enzyme (3):
PH02Gene46227 PH02Gene15668 PH02Gene31216

RNA processing > RNA 5'-end capping > mRNA cap methyltransferase (6):
PH02Gene09785, PH02Gene24127, PH02Gene39924, PH02Gene44326, PH02Gene46943, PH02Gene48596

RNA processing > RNA 5'-end capping > CBP80-CBP20 mRNA Cap-Binding complex (CBC) (7):
- PH02Gene46690
- PH02Gene39350
- PH02Gene28709
- PH02Gene25618
- PH02Gene39349
- PH02Gene43047
- PH02Gene10735
